One subsystem of EMBL GEMs Methylosarcina lacus LW14, a genome-scale metabolic model of Methylosarcina lacus LW14: 3 reactions and 4 genes.
The model file names no subsystems; reactions are grouped by the subsystem or pathway that their identifiers have in BiGG, VMH, KEGG or MetaCyc, so a group may be only a fragment of its pathway.

- Crotonoyl-CoA + H+ + NADH -> Butanoyl-CoA + NAD+ in the cytosol. Acyl-CoA dehydrogenase (butanoyl-CoA) (EC 1.3.99.2), encoded by WP_024299002.1 or WP_024299005.1.
- H+ + Trans-Hex-2-enoyl-CoA + NADH -> Hexanoyl-CoA (n-C6:0CoA) + NAD+ in the cytosol. Acyl-CoA dehydrogenase (hexanoyl-CoA) (EC 1.3.1.44), encoded by WP_024297066.1 or WP_024299005.1.
- ATP + CoA + Tetradecanoate (n-C14:0) -> AMP + Diphosphate + Tetradecanoyl-CoA (n-C14:0CoA) in the cytosol. Fatty acid  CoA ligase  tetradecanoate, encoded by WP_024296878.1.

Subsystem: Fatty Acid Degradation